Protein lipoylation via exogenous pathway in Leishmania donovani

Class: Protein modification. Proteins placed by automatic annotation (unreviewed entries).

Other members. Genes: LdCL_070017200 (A0A3S5H615)
